Organism: Lotus japonicus
Source: MapMan bin assignment (MapMan store resource 543)

Genes assigned to this bin (1):
- lotjagi6g1v0004000

MapMan bin: Amino acid metabolism > amino acid degradation > arginine > cyanase (CYN)
Identifier: 4.6.1.4
Parent bin: Amino acid metabolism > amino acid degradation > arginine
